MapMan bin: Cell cycle organisation > mitosis and meiosis > sister chromatid separation > cohesin establishment
Species: Oryza alta
Database: MapMan bin assignment (PLAZA 5.0)
Identifier: 13.3.4.3
Parent bin: Cell cycle organisation > mitosis and meiosis > sister chromatid separation
Child terms with annotated genes: Cell cycle organisation > mitosis and meiosis > sister chromatid separation > cohesin establishment > cohesin cofactor (WAPL) (2); Cell cycle organisation > mitosis and meiosis > sister chromatid separation > cohesin establishment > cohesin cofactor (PDS5) (9); Cell cycle organisation > mitosis and meiosis > sister chromatid separation > cohesin establishment > N-acetyltransferase cohesin cofactor (CTF7) (2)

Cell cycle organisation > mitosis and meiosis > sister chromatid separation > cohesin establishment > cohesin cofactor (WAPL) (2):
GWHGAZTO061531 GWHGAZTO009216

Cell cycle organisation > mitosis and meiosis > sister chromatid separation > cohesin establishment > cohesin cofactor (PDS5) (9):
GWHGAZTO058485, GWHGAZTO019483, GWHGAZTO038096, GWHGAZTO028941, GWHGAZTO030314, GWHGAZTO080004, GWHGAZTO006171, GWHGAZTO071125, GWHGAZTO086886

Cell cycle organisation > mitosis and meiosis > sister chromatid separation > cohesin establishment > N-acetyltransferase cohesin cofactor (CTF7) (2):
GWHGAZTO030295 GWHGAZTO079982
